# Carbohydrate metabolism > sucrose metabolism

Organism: Musa acuminata
Source: MapMan bin assignment (PLAZA 5.0)

Carbohydrate metabolism > sucrose metabolism > triose-phosphate translocation (2):
Ma03_g03020, Ma10_g15210

Carbohydrate metabolism > sucrose metabolism > biosynthesis (22):
Ma01_g10270 Ma02_g08630 Ma03_g11730 Ma03_g28150 Ma04_g06090 Ma04_g16190 Ma05_g27790 Ma05_g31060 Ma06_g18890 Ma07_g08070 Ma07_g28770 Ma08_g01140 Ma08_g07480 Ma08_g07740 Ma08_g08700 Ma08_g31340 Ma09_g03320 Ma09_g23020 Ma09_g24400 Ma10_g28640 Ma11_g12220 Ma11_g22690

Carbohydrate metabolism > sucrose metabolism > translocation (1):
Ma01_g02210

Carbohydrate metabolism > sucrose metabolism > degradation (48):
Ma08_g29950, Ma06_g28110, Ma09_g05860, Ma07_g21330, Ma10_g16460, Ma03_g19940, Ma08_g09550, Ma06_g14710, Ma11_g15080, Ma09_g08320, Ma11_g08450, Ma08_g23180, Ma06_g14700, Ma03_g08100, Ma02_g02410, Ma01_g05080, Ma03_g15100, Ma03_g16610, Ma06_g12350, Ma09_g20960, Ma04_g16060, Ma03_g01820, Ma07_g24650, Ma08_g22930, Ma03_g19780,
Ma06_g07130, Ma05_g18400, Ma11_g05730, Ma03_g32880, Ma01_g05010, Ma05_g05600, Ma02_g23730, Ma05_g28410, Ma05_g22250, Ma06_g18710, Ma06_g14460, Ma10_g18610, Ma06_g01570, Ma03_g22670, Ma06_g13970, Ma08_g28220, Ma08_g06150, Ma11_g20240, Ma02_g03720, Ma06_g19740, Ma11_g17680, Ma06_g27280, Ma04_g36400

Carbohydrate metabolism > sucrose metabolism > regulation of sucrose/starch partitioning (2):
Ma05_g30480 Ma11_g23100

Identifier: 3.1
Parent bin: Carbohydrate metabolism
Child terms with annotated genes: Carbohydrate metabolism > sucrose metabolism > triose-phosphate translocation (2); Carbohydrate metabolism > sucrose metabolism > biosynthesis (22); Carbohydrate metabolism > sucrose metabolism > translocation (1); Carbohydrate metabolism > sucrose metabolism > degradation (48); Carbohydrate metabolism > sucrose metabolism > regulation of sucrose/starch partitioning (2)
